10093 (GEMsforTrophicLevels): genome-scale metabolic model of Mus pahari
The genome-scale metabolic model of Shrew Mouse

The model has 12677 reactions, 8329 metabolites and 3469 genes. Metabolites by compartment: cytosol 3328, extracellular 1665, mitochondria 945, endoplasmic reticulum 926, peroxisome 510, lysosome 448, Golgi apparatus 327, nucleus 178, inner mitochondria 2.

Subsystems (reactions, genes):
- Transport reactions: 3956, 596
- Exchange/demand reactions: 1648, 0
- Drug metabolism: 559, 62
- Fatty acid oxidation: 524, 75
- Peptide metabolism: 242, 0
- Bile acid biosynthesis: 235, 87
- Formation and hydrolysis of cholesterol esters: 179, 4
- Leukotriene metabolism: 170, 200
- Phenylalanine, tyrosine and tryptophan biosynthesis: 156, 190
- Isolated: 148, 938
- Xenobiotics metabolism: 143, 84
- Arachidonic acid metabolism: 137, 107
- Carnitine shuttle (endoplasmic reticular): 131, 8
- Sphingolipid metabolism: 129, 130
- Nucleotide metabolism: 125, 155
- Carnitine shuttle (mitochondrial): 112, 8
- Purine metabolism: 109, 137
- Glycerophospholipid metabolism: 105, 111
- Arginine and proline metabolism: 100, 62
- Miscellaneous: 98, 84
- N-glycan metabolism: 95, 67
- Inositol phosphate metabolism: 93, 104
- Retinol metabolism: 86, 125
- Pyrimidine metabolism: 78, 75
- Fatty acid biosynthesis: 76, 28
- Glycerolipid metabolism: 76, 66
- Keratan sulfate degradation: 76, 13
- Tyrosine metabolism: 75, 49
- Omega-3 fatty acid metabolism: 75, 53
- Glycine, serine and threonine metabolism: 68, 51
- Fatty acid activation (cytosolic): 67, 18
- Prostaglandin biosynthesis: 66, 44
- Estrogen metabolism: 65, 66
- Acyl-CoA hydrolysis: 64, 8
- Folate metabolism: 63, 19
- Cholesterol metabolism: 62, 33
- Omega-6 fatty acid metabolism: 59, 40
- Eicosanoid metabolism: 59, 43
- Beta oxidation of even-chain fatty acids (mitochondrial): 59, 13
- Keratan sulfate biosynthesis: 59, 20
- Valine, leucine, and isoleucine metabolism: 58, 68
- Carnitine shuttle (cytosolic): 57, 3
- Steroid metabolism: 57, 73
- Fatty acid activation (endoplasmic reticular): 55, 13
- Vitamin E metabolism: 51, 48
- Beta oxidation of even-chain fatty acids (peroxisomal): 50, 11
- Pool reactions: 49, 18
- Cysteine and methionine metabolism: 47, 52
- Tricarboxylic acid cycle and glyoxylate/dicarboxylate metabolism: 47, 54
- Glycosphingolipid biosynthesis-lacto and neolacto series: 45, 23
- Chondroitin / heparan sulfate biosynthesis: 45, 43
- Chondroitin sulfate degradation: 44, 18
- Blood group biosynthesis: 43, 12
- Glycolysis / Gluconeogenesis: 41, 78
- Lysine metabolism: 41, 49
- Alanine, aspartate and glutamate metabolism: 40, 40
- Starch and sucrose metabolism: 38, 25
- Amino sugar and nucleotide sugar metabolism: 38, 34
- Beta oxidation of unsaturated fatty acids (n-9) (peroxisomal): 38, 11
- Beta oxidation of odd-chain fatty acids (mitochondrial): 38, 11
- Nicotinate and nicotinamide metabolism: 37, 46
- Protein degradation: 36, 20
- Linoleate metabolism: 35, 52
- Glycosphingolipid biosynthesis-ganglio series: 35, 24
- Pyruvate metabolism: 34, 48
- Vitamin D metabolism: 34, 10
- Fatty acid biosynthesis (unsaturated): 32, 15
- Bile acid recycling: 32, 12
- Pentose phosphate pathway: 31, 30
- Fatty acid biosynthesis (even-chain): 30, 6
- Heparan sulfate degradation: 30, 13
- Fatty acid biosynthesis (odd-chain): 29, 1
- Glycosylphosphatidylinositol (GPI)-anchor biosynthesis: 29, 27
- Cholesterol biosynthesis 1 (Bloch pathway): 27, 19
- Biopterin metabolism: 27, 12
- Protein assembly: 25, 21
- Glycosphingolipid metabolism: 24, 74
- Fructose and mannose metabolism: 23, 38
- Propanoate metabolism: 23, 41
- Metabolism of other amino acids: 22, 28
- Beta oxidation of poly-unsaturated fatty acids (mitochondrial): 22, 11
- Galactose metabolism: 21, 30
- Acylglycerides metabolism: 21, 36
- Beta oxidation of phytanic acid (peroxisomal): 21, 28
- Beta oxidation of unsaturated fatty acids (n-9) (mitochondrial): 21, 14
- Porphyrin metabolism: 21, 20
- Histidine metabolism: 20, 58
- Aminoacyl-tRNA biosynthesis: 20, 20
- Fatty acid elongation (even-chain): 20, 15
- Pantothenate and CoA biosynthesis: 20, 14
- Tryptophan metabolism: 19, 23
- O-glycan metabolism: 19, 31
- Beta oxidation of di-unsaturated fatty acids (n-6) (peroxisomal): 19, 13
- Beta oxidation of di-unsaturated fatty acids (n-6) (mitochondrial): 19, 16
- Serotonin and melatonin biosynthesis: 18, 51
- Artificial reactions: 18, 0
- Phosphatidylinositol phosphate metabolism: 18, 21
- Glutathione metabolism: 17, 29
- Beta-alanine metabolism: 17, 25
- Beta oxidation of unsaturated fatty acids (n-7) (mitochondrial): 17, 14
- Terpenoid backbone biosynthesis: 17, 14
- Pentose and glucuronate interconversions: 16, 14
- Cholesterol biosynthesis 3 (Kandustch-Russell pathway): 16, 8
- Ether lipid metabolism: 16, 48
- Ascorbate and aldarate metabolism: 16, 9
- Androgen metabolism: 14, 15
- Biotin metabolism: 14, 4
- Beta oxidation of branched-chain fatty acids (mitochondrial): 13, 10
- Fatty acid elongation (odd-chain): 12, 15
- Fatty acid desaturation (even-chain): 12, 6
- Dietary fiber binding: 12, 0
- Glycosphingolipid biosynthesis-globo series: 11, 15
- Vitamin B6 metabolism: 11, 7
- Protein modification: 10, 199
- Oxidative phosphorylation: 10, 84
- ROS detoxification: 10, 4
- Ubiquinone synthesis: 10, 3
- Vitamin A metabolism: 10, 8
- Butanoate metabolism: 9, 20
- Sulfur metabolism: 9, 10
- C5-branched dibasic acid metabolism: 8, 3
- Lipoic acid metabolism: 8, 4
- Carnitine shuttle (peroxisomal): 8, 7
- Beta oxidation of unsaturated fatty acids (n-7) (peroxisomal): 8, 11
- Glucocorticoid biosynthesis: 8, 4
- Thiamine metabolism: 7, 6
- Riboflavin metabolism: 6, 12
- Phenylalanine metabolism: 6, 3
- Cholesterol biosynthesis 2: 4, 3
- Vitamin B12 metabolism: 4, 2
- Heme synthesis: 4, 2
- CoA synthesis: 4, 2
- Heme degradation: 3, 3
- Reactions with no subsystem: 3, 0
- Fatty acid desaturation (odd-chain): 2, 2
- Alkaloids biosynthesis: 2, 0
- Vitamin C metabolism: 2, 3
- Urea cycle: 2, 1
- Vitamin B2 metabolism: 2, 2
- Hippurate metabolism: 2, 0
- Beta oxidation of odd-chain fatty acids (peroxisomal): 1, 0
- CoA catabolism: 1, 0
- Triacylglycerol synthesis: 1, 0
- Caffeine metabolism: 1, 0

Biomass reaction biomass_components: alanine [cytosol] + arginine [cytosol] + asparagine [cytosol] + aspartate [cytosol] + cholesterol [cytosol] + cholesterol-ester pool [endoplasmic reticulum] + CL pool [cytosol] + cysteine [cytosol] + DNA [nucleus] + DNA-5-methylcytosine [nucleus] + glutamate [cytosol] + glutamine [cytosol] + glycine [cytosol] + histidine [cytosol] + isoleucine [cytosol] + leucine [cytosol] + lipid droplet [cytosol] + lysine [cytosol] + methionine [cytosol] + phenylalanine [cytosol] + phosphatidate-LD-TAG pool [cytosol] + PI pool [cytosol] + proline [cytosol] + RNA [cytosol] + serine [cytosol] + SM pool [cytosol] + threonine [cytosol] + tryptophan [cytosol] + tyrosine [cytosol] + valine [cytosol] + glycogen [cytosol] + cofactors and vitamins [cytosol] => biomass [cytosol]

Biomass reaction Generic Human Biomass Reaction: 0.505626 alanine [cytosol] + 0.35926 arginine [cytosol] + 0.279425 asparagine [cytosol] + 0.352607 aspartate [cytosol] + 20.7045 ATP [cytosol] + 0.020401 cholesterol [cytosol] + 0.011658 CL pool [cytosol] + 0.039036 CTP [cytosol] + 0.046571 cysteine [cytosol] + 0.013183 dATP [nucleus] + 0.009442 dCTP [nucleus] + 0.009898 dGTP [nucleus] + 0.013091 dTTP [nucleus] + 0.275194 glucose-6-phosphate [cytosol] + 0.385872 glutamate [cytosol] + 0.325996 glutamine [cytosol] + 0.538891 glycine [cytosol] + 0.036117 GTP [cytosol] + 20.6508 H2O [cytosol] + 0.126406 histidine [cytosol] + 0.286078 isoleucine [cytosol] + 0.545544 leucine [cytosol] + 0.592114 lysine [cytosol] + 0.153018 methionine [cytosol] + 0.154463 PC-LD pool [cytosol] + 0.055374 PE-LD pool [cytosol] + 0.259466 phenylalanine [cytosol] + 0.023315 PI pool [cytosol] + 0.412484 proline [cytosol] + 0.005829 PS-LD pool [cytosol] + 0.392525 serine [cytosol] + 0.017486 SM pool [cytosol] + 0.31269 threonine [cytosol] + 0.013306 tryptophan [cytosol] + 0.159671 tyrosine [cytosol] + 0.053446 UTP [cytosol] + 0.352607 valine [cytosol] + 0.002914 PG-CL pool [cytosol] => 20.6508 ADP [cytosol] + 20.6508 H+ [cytosol] + 20.6508 Pi [cytosol] + biomass [cytosol]